RNA processing > RNA modification > RNA 5'-end processing > RNA-dependent RNase P complex > component RPP38/POP3
Physcomitrium patens, MapMan bin assignment (MapMan store resource 542)

Identifier: 16.2.1.2.3
Parent bin: RNA processing > RNA modification > RNA 5'-end processing > RNA-dependent RNase P complex

Genes assigned to this bin (1):
- pp3c20_22530v3.1
